Coenzyme A biosynthesis in Thermus thermamylovorans

Class: Cofactor biosynthesis. Proteins placed by automatic annotation (unreviewed entries).

Sub-pathway: CoA from (R)-pantothenate
Step 1 of 5: pantothenate kinase (EC 2.7.1.33). Genes: coaX (ETP66_05785, A0A4Q9B5D2)
  (R)-pantothenate + ATP = (R)-4'-phosphopantothenate + ADP + H(+) [RHEA:16373]
Step 3 of 5: phosphopantothenoylcysteine decarboxylase (EC 4.1.1.36); phosphopantothenate--cysteine ligase (CTP) (EC 6.3.2.5). Genes: coaBC (ETP66_05485, A0A4Q9B5I5)
  N-[(R)-4-phosphopantothenoyl]-L-cysteine + H(+) = (R)-4'-phosphopantetheine + CO2 [RHEA:16793]
  (R)-4'-phosphopantothenate + L-cysteine + CTP = N-[(R)-4-phosphopantothenoyl]-L-cysteine + CMP + diphosphate + H(+) [RHEA:19397]
Step 4 of 5: pantetheine-phosphate adenylyltransferase (EC 2.7.7.3). Genes: coaD (ETP66_04290, A0A4Q9B7B6)
  (R)-4'-phosphopantetheine + ATP + H(+) = 3'-dephospho-CoA + diphosphate [RHEA:19801]
Step 5 of 5: dephospho-CoA kinase (EC 2.7.1.24). Genes: coaE (ETP66_01065, A0A4V2IVC4)
  3'-dephospho-CoA + ATP = ADP + CoA + H(+) [RHEA:18245]
